A KEGG organism pathway
Organism: Eriocheir sinensis (Chinese mitten crab) (Eukaryotes > Animals > other Arthropods > Crustaceans)
Projected from a reference pathway through KEGG orthologs, so not all of it need apply to this organism.

[Reaction sequence 1]
Step 1: L-Tryptophan => L-Formylkynurenine. L-Tryptophan + Oxygen <=> L-Formylkynurenine (R00678, EC 1.13.11.11). Catalysed by tryptophan 2,3-dioxygenase: vermilion (126985365).
Step 2: L-Formylkynurenine => L-Kynurenine. L-Formylkynurenine + H2O <=> Formate + L-Kynurenine (R01959, EC 3.5.1.9). Catalysed by arylformamidase: 126992775.
Step 3: L-Kynurenine => 3-Hydroxy-L-kynurenine. L-Kynurenine + Oxygen + NADPH + H+ <=> 3-Hydroxy-L-kynurenine + NADP+ + H2O (R01960, EC 1.14.13.9). Catalysed by kynurenine 3-monooxygenase: cn (127000602).
Step 4: 3-Hydroxy-L-kynurenine => 3-Hydroxyanthranilate. 3-Hydroxy-L-kynurenine + H2O <=> 3-Hydroxyanthranilate + L-Alanine (R02668, EC 3.7.1.3). Catalysed by kynureninase: 127008407.
Step 5: 3-Hydroxyanthranilate => 2-Amino-3-carboxymuconate semialdehyde. 3-Hydroxyanthranilate + Oxygen <=> 2-Amino-3-carboxymuconate semialdehyde (R02665, EC 1.13.11.6). Catalysed by 3-hydroxyanthranilate 3,4-dioxygenase: 127009255.
Step 6: 2-Amino-3-carboxymuconate semialdehyde => 2-Aminomuconate semialdehyde. 2-Amino-3-carboxymuconate semialdehyde <=> 2-Aminomuconate semialdehyde + CO2 (R04323, EC 4.1.1.45). Catalysed by aminocarboxymuconate-semialdehyde decarboxylase: 126999000.
Step 7: 2-Aminomuconate semialdehyde => 2-Aminomuconate. 2-Aminomuconate semialdehyde + NAD+ + H2O <=> 2-Aminomuconate + H+ + NADH (R03889, EC 1.2.1.32). Catalysed by aminomuconate-semialdehyde dehydrogenase: 126994198, 127004231.

[Reaction sequence 2 (genes listed for only part of it)]
Step 1: L-Tryptophan => 5-Hydroxy-L-tryptophan. Tetrahydrobiopterin + L-Tryptophan + Oxygen <=> 5-Hydroxy-L-tryptophan + Dihydrobiopterin + H2O (R01814, EC 1.14.16.4). Catalysed by tryptophan 5-monooxygenase: Trhn (127000857).
Step 2: 5-Hydroxy-L-tryptophan => Serotonin. 5-Hydroxy-L-tryptophan <=> Serotonin + CO2 (R02701, EC 4.1.1.28). Catalysed by aromatic-L-amino-acid/L-tryptophan decarboxylase: 126982070.
Step 3: Serotonin => N-Acetylserotonin. Reaction R02911. No gene is listed for this step.
Step 4: N-Acetylserotonin => Melatonin. Reaction R03130. No gene is listed for this step.

[Further reactions]
* L-Tryptophan => Tryptamine. L-Tryptophan <=> Tryptamine + CO2 (R00685, EC 4.1.1.105, 4.1.1.28). Catalysed by aromatic-L-amino-acid/L-tryptophan decarboxylase: 126982070.
* 3-Hydroxyanthranilate => Cinnavalininate. 2 3-Hydroxyanthranilate + 4 Oxygen <=> Cinnavalininate + 2 Superoxide + 2 Hydrogen peroxide + 2 H+ (R02670, EC 1.11.1.6). Catalysed by catalase: 127001632.
* Indole-3-acetaldehyde => Indole-3-acetate. Indole-3-acetaldehyde + NAD+ + H2O <=> Indole-3-acetate + NADH + H+ (R02678, EC 1.2.1.3). Catalysed by aldehyde dehydrogenase (NAD+): 126987128, 126998479, Aldh (127005612); aldehyde dehydrogenase family 9 member A1: 126985858; aldehyde dehydrogenase family 7 member A1: Aldh7A1 (126981040).
* L-Formylkynurenine => Formylanthranilate. L-Formylkynurenine + H2O <=> Formylanthranilate + L-Alanine (R03936, EC 3.7.1.3). Catalysed by kynureninase: 127008407.
* Formylanthranilate => Anthranilate. Formylanthranilate + H2O <=> Formate + Anthranilate (R00988, EC 3.5.1.9). Catalysed by arylformamidase: 126992775.
* L-Kynurenine => Anthranilate. L-Kynurenine + H2O <=> Anthranilate + L-Alanine (R00987, EC 3.7.1.3). Catalysed by kynureninase: 127008407.
* L-Kynurenine => 4-(2-Aminophenyl)-2,4-dioxobutanoate. L-Kynurenine + 2-Oxoglutarate <=> 4-(2-Aminophenyl)-2,4-dioxobutanoate + L-Glutamate (R01956, EC 2.6.1.7). Catalysed by kynurenine---oxoglutarate transaminase / cysteine-S-conjugate beta-lyase / glutamine---phenylpyruvate transaminase: Kyat (126999580); kynurenine/2-aminoadipate aminotransferase: 126985111, 127001943, 127002270, 127007255.
* 3-Hydroxy-L-kynurenine => 4-(2-Amino-3-hydroxyphenyl)-2,4-dioxobutanoate. 3-Hydroxy-L-kynurenine + 2-Oxoglutarate <=> 4-(2-Amino-3-hydroxyphenyl)-2,4-dioxobutanoate + L-Glutamate (R04171, EC 2.6.1.7). Catalysed by kynurenine---oxoglutarate transaminase / cysteine-S-conjugate beta-lyase / glutamine---phenylpyruvate transaminase: Kyat; kynurenine/2-aminoadipate aminotransferase: 126985111, 127001943, 127002270, 127007255.
* 2-Oxoadipate => Glutaryl-CoA. 2-Oxoadipate + CoA + NAD+ <=> Glutaryl-CoA + CO2 + NADH + H+ (R01933, EC 1.2.1.-). Catalysed by dihydrolipoyl dehydrogenase: 126990517, 126997310; 2-oxoglutarate dehydrogenase E2 component (dihydrolipoamide succinyltransferase): 126984228; 2-oxoadipate dehydrogenase E1 component: 126985020, 126992875.
* Glutaryl-CoA => Crotonoyl-CoA. Glutaryl-CoA + Electron-transferring flavoprotein <=> Crotonoyl-CoA + Reduced electron-transferring flavoprotein + CO2 (R02488, EC 1.3.8.6). Catalysed by glutaryl-CoA dehydrogenase: 127001218.
* Crotonoyl-CoA => (S)-3-Hydroxybutanoyl-CoA. (S)-3-Hydroxybutanoyl-CoA <=> Crotonoyl-CoA + H2O (R03026, EC 4.2.1.17). Catalysed by enoyl-CoA hydratase: Echs1 (127004608); enoyl-CoA hydratase / long-chain 3-hydroxyacyl-CoA dehydrogenase: Mtpalpha (126988525).
* (S)-3-Hydroxybutanoyl-CoA => Acetoacetyl-CoA. (S)-3-Hydroxybutanoyl-CoA + NAD+ <=> Acetoacetyl-CoA + NADH + H+ (R01975, EC 1.1.1.35). Catalysed by 3-hydroxyacyl-CoA dehydrogenase: 127000287.
* Acetoacetyl-CoA => Acetyl-CoA. 2 Acetyl-CoA <=> CoA + Acetoacetyl-CoA (R00238, EC 2.3.1.9). Catalysed by acetyl-CoA C-acetyltransferase: Acat1 (126983811), Acat2 (126991677).
* 5-Hydroxy-N-formylkynurenine => 5-Hydroxykynurenine. 5-Hydroxy-N-formylkynurenine + H2O <=> 5-Hydroxykynurenine + Formate (R04911, EC 3.5.1.9). Catalysed by arylformamidase: 126992775.
* 5-Hydroxykynurenine => 5-Hydroxykynurenamine. 5-Hydroxykynurenamine + CO2 <=> 5-Hydroxykynurenine (R04909, EC 4.1.1.28). Catalysed by aromatic-L-amino-acid/L-tryptophan decarboxylase: 126982070.
* 5-Hydroxyindoleacetaldehyde => 5-Hydroxyindoleacetate. 5-Hydroxyindoleacetaldehyde + NAD+ + H2O <=> 5-Hydroxyindoleacetate + H+ + NADH (R04903, EC 1.2.1.3). Catalysed by aldehyde dehydrogenase (NAD+): 126987128, 126998479, Aldh; aldehyde dehydrogenase family 9 member A1: 126985858; aldehyde dehydrogenase family 7 member A1: Aldh7A1.

[Compounds on the reference map, across all species]
Acetyl-CoA; L-Tryptophan; Anthranilate; 2-Oxoadipate; L-Kynurenine; Indolepyruvate; Acetoacetyl-CoA; Tryptamine; Indole; Glutaryl-CoA; 3-Hydroxyanthranilate; Indole-3-acetaldehyde; 5-Hydroxy-L-tryptophan; Serotonin; Crotonoyl-CoA; Indole-3-acetate; Indole-3-ethanol; N-Acetylserotonin; 7,8-Dihydroxykynurenate; (S)-3-Hydroxybutanoyl-CoA; 7,8-Dihydro-7,8-dihydroxykynurenate; 4-(2-Aminophenyl)-2,4-dioxobutanoate; Melatonin; 4-Hydroxy-2-quinolinecarboxylic acid; 2-Aminophenol; 2-Aminophenoxazin-3-one; N-Acetylisatin; 2-Aminomuconate; N-Acetylindoxyl; Xanthurenic acid; (Indol-3-yl)acetamide; L-Formylkynurenine; 2,3-Dihydroxyindole; Indole-3-acetaldehyde oxime; 3-Indoleacetonitrile; 3-Hydroxy-L-kynurenine; (Indol-3-yl)glycolaldehyde; gamma-Oxalocrotonate; 2-Formylaminobenzaldehyde; Quinolinate; 2-Aminomuconate semialdehyde; 2-Amino-3-carboxymuconate semialdehyde; 5-Hydroxyindoleacetaldehyde; 5-Hydroxyindoleacetate; 3-Hydroxykynurenamine; 4,8-Dihydroxyquinoline; 5-Hydroxykynurenamine; 4,6-Dihydroxyquinoline; Cinnavalininate; 5-(3'-Carboxy-3'-oxopropenyl)-4,6-dihydroxypicolinate; Formyl-N-acetyl-5-methoxykynurenamine; 6-Hydroxymelatonin; 3-Methylindolepyruvate; 4-(2-Amino-3-hydroxyphenyl)-2,4-dioxobutanoate; 5-Hydroxyindolepyruvate; Formyl-5-hydroxykynurenamine; 5-Hydroxy-N-formylkynurenine; 5-Hydroxykynurenine; 4-(2-Amino-5-hydroxyphenyl)-2,4-dioxobutanoate; Formylanthranilate; 5-(2'-Formylethyl)-4,6-dihydroxypicolinate; 5-(2'-Carboxyethyl)-4,6-dihydroxypicolinate; 5-(3'-Carboxy-3'-oxopropyl)-4,6-dihydroxypicolinate; Indoxyl; 5-Methoxytryptamine; 5-Methoxyindoleacetate; 6-Hydroxykynurenate; 8-Methoxykynurenate; 3-Methoxyanthranilate; 5-Hydroxyindoleacetylglycine; 3-Methyldioxyindole; 2-Formaminobenzoylacetate; Glucobrassicin; N-Methylserotonin; N-Methyltryptamine; Skatole; Picolinic acid; Indolylmethylthiohydroximate; Indolylmethyl-desulfoglucosinolate; S-(Indolylmethylthiohydroximoyl)-L-cysteine; N-Hydroxyl-tryptamine; (R)-(Indol-3-yl)lactate; 2-Oxoindole-3-acetate

This pathway is Tryptophan metabolism - Eriocheir sinensis (Chinese mitten crab).
KEGG pathway esn00380
Class: Metabolism > Amino acid metabolism

[Modules complete in this genome]
* Tryptophan metabolism, tryptophan => kynurenine => 2-aminomuconate (M00038)

[Related pathways]
* Glycolysis / Gluconeogenesis; Phenylalanine, tyrosine and tryptophan biosynthesis; Nicotinate and nicotinamide metabolism
